Protein biosynthesis > ribosome biogenesis > large ribosomal subunit (LSU) > LSU proteome > component eL20
Lotus japonicus, MapMan bin assignment (MapMan store resource 543)

Identifier: 17.1.2.1.21
Parent bin: Protein biosynthesis > ribosome biogenesis > large ribosomal subunit (LSU) > LSU proteome

Genes assigned to this bin (2):
- lotjagi6g1v0174600
- lotjagi6g1v0308100
